Starch and sucrose metabolism - Blautia hansenii
KEGG pathway bhan00500
Organism: Blautia hansenii (Prokaryotes > Bacteria > Clostridia > Blautia)
Derived from the reference map by orthology, which does not show that the pathway is active here.
Class: Metabolism > Carbohydrate metabolism

Glycogen biosynthesis, glucose-1P => glycogen/starch (module M00854, complete in this genome):
(1) D-Glucose 1-phosphate => UDP-glucose. Reaction R00289. No gene is listed for this step.
(2) UDP-glucose => Amylose. Reaction R00292. No gene is listed for this step.
(3) From the substrate of step 1: D-Glucose 1-phosphate => ADP-glucose. ATP + D-Glucose 1-phosphate <=> Diphosphate + ADP-glucose (R00948, EC 2.7.7.27). Catalysed by glucose-1-phosphate adenylyltransferase: glgD (CGC63_14225), CGC63_14230.
(4) ADP-glucose => Amylose. ADP-glucose + Amylose <=> ADP + Amylose (R02421, EC 2.4.1.21). Catalysed by starch synthase: CGC63_10625.
(5) Amylose <=> Starch (R02110, EC 2.4.1.18). Catalysed by 1,4-alpha-glucan branching enzyme: CGC63_09005, CGC63_14600.

Glycogen degradation, glycogen => glucose-6P (module M00855, partly present):
(1) Starch => D-Glucose 1-phosphate. Starch + Orthophosphate <=> Amylose + D-Glucose 1-phosphate (R02111, EC 2.4.1.1). Catalysed by glycogen phosphorylase: CGC63_00860, CGC63_14910; 4-alpha-glucanotransferase: malQ (CGC63_00850).
(2) D-Glucose 1-phosphate <=> D-Glucose 6-phosphate (R08639, EC 5.4.2.2). Catalysed by phosphoglucomutase: CGC63_02640, CGC63_14990.

Further reactions:
- Starch => Maltodextrin. Starch + n H2O <=> (n+1) Maltodextrin (R11261, EC 3.2.1.68). Catalysed by isoamylase: CGC63_05785.
- D-Glucose => D-Glucose 6-phosphate. ATP + D-Glucose <=> ADP + D-Glucose 6-phosphate (R00299, EC 2.7.1.2). Catalysed by glucokinase: CGC63_03350.
- D-Glucose 6-phosphate <=> D-Fructose 6-phosphate (R00771, EC 5.3.1.9). Catalysed by glucose-6-phosphate isomerase: CGC63_01945, CGC63_04505.
- Cellobiose => D-Glucose. Cellobiose + H2O <=> 2 D-Glucose (R00306, EC 3.2.1.21). Catalysed by beta-glucosidase: CGC63_14995.
- Cellodextrin => Cellobiose + D-Glucose. Cellodextrin + (n-2) H2O <=> (n-2) D-Glucose + Cellobiose (R02887, EC 3.2.1.21). Catalysed by beta-glucosidase: CGC63_14995.
- Starch <=> Dextrin + Maltose (R02112, EC 3.2.1.133). Catalysed by cyclomaltodextrinase / maltogenic alpha-amylase / neopullulanase: CGC63_14695.
- Maltose => D-Glucose. Maltose + H2O <=> 2 D-Glucose (R00028, EC 3.2.1.20). Catalysed by alpha-glucosidase: CGC63_02690.
- Maltose => D-Glucose + Amylose. Amylose + n D-Glucose <=> n Maltose (R05196, EC 2.4.1.25). Catalysed by 4-alpha-glucanotransferase: malQ.
- Dextrin => D-Glucose. Dextrin + H2O <=> D-Glucose + Dextrin (R01791, EC 3.2.1.10). Catalysed by oligo-1,6-glucosidase: CGC63_03070, CGC63_12385.
- Cyclomaltodextrin => Maltodextrin. Cyclomaltodextrin + H2O <=> Maltodextrin (R03122, EC 3.2.1.54). Catalysed by cyclomaltodextrinase / maltogenic alpha-amylase / neopullulanase: CGC63_14695.
- Maltodextrin => Maltose. Maltodextrin + H2O <=> Maltose (R11262, EC 3.2.1.133). Catalysed by cyclomaltodextrinase / maltogenic alpha-amylase / neopullulanase: CGC63_14695.
- Sucrose => D-Glucose + D-Fructose. Sucrose + H2O <=> D-Fructose + D-Glucose (R00801, EC 3.2.1.10, 3.2.1.20, 3.2.1.26). Catalysed by oligo-1,6-glucosidase: CGC63_03070, CGC63_12385; alpha-glucosidase: CGC63_02690; beta-fructofuranosidase: CGC63_02225, CGC63_02540, CGC63_15050.
- D-Fructose => D-Fructose 6-phosphate. ATP + D-Fructose <=> ADP + D-Fructose 6-phosphate (R00760, EC 2.7.1.4). Catalysed by fructokinase: CGC63_02230, CGC63_02545, CGC63_15045.
- Sucrose 6-phosphate => D-Fructose + D-Glucose 6-phosphate. Sucrose 6-phosphate + H2O <=> D-Fructose + D-Glucose 6-phosphate (R03921, EC 3.2.1.26). Catalysed by beta-fructofuranosidase: CGC63_02225, CGC63_02540, CGC63_15050.
- Sucrose => D-Fructose + Amylose. Sucrose + Amylose <=> D-Fructose + Amylose (R01823, EC 2.4.1.4). Catalysed by amylosucrase: CGC63_15040.
- Isomaltose => D-Glucose. Isomaltose + H2O <=> alpha-D-Glucose + D-Glucose (R01718, EC 3.2.1.10). Catalysed by oligo-1,6-glucosidase: CGC63_03070, CGC63_12385.
- beta-D-Glucoside => D-Glucose. beta-D-Glucoside + H2O <=> D-Glucose + ROH (R03527, EC 3.2.1.21). Catalysed by beta-glucosidase: CGC63_14995.

Modules complete in this genome:
- Glycogen biosynthesis, glucose-1P => glycogen/starch (M00854)
